Organism: Clostridium perfringens ATCC 13124, genome GCF_000013285.1 (Clostridia); 9 of 12 orthologous groups of one pathway present.

- MetL1, Aspartate kinase (COG0527; EC 2.7.2.4): CPF_RS09385 (WP_003459758.1, 398 aa)
  L-aspartate + ATP = 4-phospho-L-aspartate + ADP
- Asd, Aspartate-semialdehyde dehydrogenase (COG0136; EC 1.2.1.11): CPF_RS10510 (WP_003468781.1, 325 aa)
  L-aspartate 4-semialdehyde + phosphate + NADP(+) = 4-phospho-L-aspartate + NADPH + H(+)
- DapA, 4-hydroxy-tetrahydrodipicolinate synthase (COG0329; EC 4.3.3.7): CPF_RS00905 (WP_003457546.1, 288 aa), CPF_RS10515 (WP_011590991.1, 291 aa)
  L-aspartate 4-semialdehyde + pyruvate = (2S,4S)-4-hydroxy-2,3,4,5-tetrahydrodipicolinate + H2O + H(+)
- DapB, 4-hydroxy-tetrahydrodipicolinate reductase (COG0289; EC 1.17.1.8): CPF_RS10520 (WP_003455184.1, 254 aa)
  (1) (S)-2,3,4,5-tetrahydrodipicolinate + NAD(+) + H2O = (2S,4S)-4-hydroxy-2,3,4,5-tetrahydrodipicolinate + NADH + H(+). (2) (S)-2,3,4,5-tetrahydrodipicolinate + NADP(+) + H2O = (2S,4S)-4-hydroxy-2,3,4,5-tetrahydrodipicolinate + NADPH + H(+)
- DapD, Tetrahydrodipicolinate N-succinyltransferase (COG2171; EC 2.3.1.117): CPF_RS10535 (WP_003454957.1, 236 aa)
  (S)-2,3,4,5-tetrahydrodipicolinate + succinyl-CoA + H2O = (S)-2-succinylamino-6-oxoheptanedioate + CoA
- AbgB, N-acetyldiaminopimelate deacetylase (COG1473; EC 3.5.1.47): CPF_RS04940 (WP_011590506.1, 408 aa), CPF_RS06285 (WP_011590651.1, 432 aa), CPF_RS06900 (WP_011590702.1, 398 aa), CPF_RS13495 (WP_011591137.1, 389 aa)
  N-acetyl-(2S,6S)-2,6-diaminopimelate + H2O = (2S,6S)-2,6-diaminopimelate + acetate
- DapF, Diaminopimelate epimerase (COG0253; EC 5.1.1.7): CPF_RS10215 (WP_003458678.1, 272 aa)
  (2S,6S)-2,6-diaminopimelate = meso-2,6-diaminopimelate
- LysA, Diaminopimelate decarboxylase (COG0019; EC 4.1.1.20): CPF_RS02890 (WP_003460208.1, 431 aa)
  meso-2,6-diaminopimelate + H(+) = L-lysine + CO2
- ARO8, 2-aminoadipate aminotransferase (COG1167; EC 2.6.1.39): CPF_RS01800 (WP_011590154.1, 520 aa), CPF_RS10770 (WP_003454993.1, 468 aa)
  L-2-aminoadipate + 2-oxoglutarate = 2-oxoadipate + L-glutamate
Not found in this genome: LysX (COG0189), Lys2b (COG3320), Saccharopine reductase (COG1748)

Pathway or system: Lysine biosynthesis.
